7,8-dihydroneopterin triphosphate biosynthesis in Micromonospora zingiberis

Class: Cofactor biosynthesis. Proteins placed by automatic annotation (unreviewed entries).

Sub-pathway: 7,8-dihydroneopterin triphosphate from GTP
Step 1 of 1: GTP cyclohydrolase I (EC 3.5.4.16). Genes: folE (E0H26_05860, A0A4R0GSU5)
  GTP + H2O = 7,8-dihydroneopterin 3'-triphosphate + formate + H(+) [RHEA:17473]
